# Methane metabolism - Methylocapsa polymorpha
KEGG pathway mpol00680
Organism: Methylocapsa polymorpha (Prokaryotes > Bacteria > Alphaproteobacteria > Methylocapsa)
Derived from the reference map by orthology, which does not show that the pathway is active here.
Class: Metabolism > Energy metabolism

Formaldehyde assimilation, serine pathway (module M00346, complete in this genome)
(1) Glycine => L-Serine. 5,10-Methylenetetrahydrofolate + Glycine + H2O <=> Tetrahydrofolate + L-Serine (R00945, EC 2.1.2.1). Catalysed by glycine hydroxymethyltransferase: glyA (RZS28_14470).
(2) L-Serine => Hydroxypyruvate. L-Serine + Glyoxylate <=> Hydroxypyruvate + Glycine (R00588, EC 2.6.1.45). Catalysed by alanine-glyoxylate transaminase / serine-glyoxylate transaminase / serine-pyruvate transaminase: RZS28_09820.
(3) Hydroxypyruvate => D-Glycerate. D-Glycerate + NAD+ <=> Hydroxypyruvate + NADH + H+ (R01388, EC 1.1.1.29). Catalysed by glycerate dehydrogenase: RZS28_09825.
(4) D-Glycerate => 2-Phospho-D-glycerate. D-Glycerate + ATP <=> 2-Phospho-D-glycerate + ADP (R08572, EC 2.7.1.165). Catalysed by glycerate 2-kinase: RZS28_09815.
(5) 2-Phospho-D-glycerate <=> Phosphoenolpyruvate. 2-Phospho-D-glycerate <=> Phosphoenolpyruvate + H2O (R00658, EC 4.2.1.11). Catalysed by enolase 1/2/3: eno (RZS28_16805).
(6) Phosphoenolpyruvate => Oxaloacetate. Orthophosphate + Oxaloacetate <=> H2O + Phosphoenolpyruvate + CO2 (R00345, EC 4.1.1.31). Catalysed by phosphoenolpyruvate carboxylase: ppc (RZS28_03785), RZS28_09795.
(7) Oxaloacetate => (S)-Malate. (S)-Malate + NAD+ <=> Oxaloacetate + NADH + H+ (R00342, EC 1.1.1.37). Catalysed by malate dehydrogenase: mdh (RZS28_04555).
(8) (S)-Malate => L-Malyl-CoA. ATP + (S)-Malate + CoA <=> ADP + Orthophosphate + L-Malyl-CoA (R01256, EC 6.2.1.9). Catalysed by malate-CoA ligase subunit alpha: sucD (RZS28_09800); malate-CoA ligase subunit beta: RZS28_09805.
(9) L-Malyl-CoA => Glyoxylate. L-Malyl-CoA <=> Acetyl-CoA + Glyoxylate (R00473, EC 4.1.3.24). Catalysed by malyl-CoA/(S)-citramalyl-CoA lyase: RZS28_09790.
(10) Glyoxylate => Glycine. Reaction R00588 (RZS28_09820), as in step 2 of module M00346.

Methane oxidation, methanotroph, methane => formaldehyde (module M00174, complete in this genome)
(1) Methane => Methanol. Methane + Hydroquinone + Oxygen <=> Methanol + Quinone + H2O (R09518, EC 1.14.18.3). Catalysed by methane monooxygenase subunit A: amoA (RZS28_12315); methane/ammonia monooxygenase subunit B: amoB (RZS28_12320); methane/ammonia monooxygenase subunit C: amoC (RZS28_04710), amoC (RZS28_05010), amoC (RZS28_12310).
(2) Methanol => Formaldehyde. Methanol + 2 Ferricytochrome cL <=> Formaldehyde + 2 Ferrocytochrome cL + 2 H+ (R01146, EC 1.1.2.10, 1.1.2.7). Catalysed by methanol dehydrogenase (cytochrome c) subunit 1: RZS28_08900; methanol dehydrogenase (cytochrome c) subunit 2: RZS28_08885; lanthanide-dependent methanol dehydrogenase: RZS28_08290, RZS28_13845.

Formaldehyde assimilation, xylulose monophosphate pathway (module M00344, partly present)
(1) Formaldehyde => Glycerone. Reaction R01440. No gene is listed for this step.
(2) Glycerone => Glycerone phosphate. Reaction R01011. No gene is listed for this step.
(3) Glycerone phosphate <=> D-Fructose 1,6-bisphosphate. D-Fructose 1,6-bisphosphate <=> Glycerone phosphate + D-Glyceraldehyde 3-phosphate (R01068, EC 4.1.2.13). Catalysed by fructose-bisphosphate aldolase, class I: RZS28_09715; fructose-bisphosphate aldolase, class II: fba (RZS28_02820).
(4) D-Fructose 1,6-bisphosphate => D-Fructose 6-phosphate. D-Fructose 1,6-bisphosphate + H2O <=> D-Fructose 6-phosphate + Orthophosphate (R00762, EC 3.1.3.11). Catalysed by fructose-1,6-bisphosphatase I: RZS28_02805.

Further reactions
* CO2 => Formylmethanofuran. Formylmethanofuran + 2 Oxidized ferredoxin + H2O <=> Methanofuran + 2 Reduced ferredoxin + CO2 + 2 H+ (R03015, EC 1.2.7.12). Catalysed by formylmethanofuran dehydrogenase subunit B: RZS28_14050.
* (2R)-3-Sulfolactate => 3-Sulfopyruvate. (2R)-3-Sulfolactate + NAD+ <=> 3-Sulfopyruvate + NADH + H+ (R07136, EC 1.1.1.37). Catalysed by malate dehydrogenase: mdh.
* D-Fructose 6-phosphate => D-Fructose 1,6-bisphosphate. ATP + D-Fructose 6-phosphate <=> ADP + D-Fructose 1,6-bisphosphate (R00756, EC 2.7.1.11). Catalysed by 6-phosphofructokinase 2: RZS28_03750.
* L-Serine => 5,10-Methylenetetrahydromethanopterin. L-Serine + 5,6,7,8-Tetrahydromethanopterin <=> 5,10-Methylenetetrahydromethanopterin + Glycine + H2O (R09099, EC 2.1.2.1). Catalysed by glycine hydroxymethyltransferase: glyA.
* Formate => CO2. Formate + NAD+ <=> H+ + CO2 + NADH (R00519, EC 1.17.1.9). Catalysed by formate dehydrogenase: RZS28_06300; formate dehydrogenase major subunit: fdhF (RZS28_11905), fdhF (RZS28_17715), fdhF (RZS28_17870); formate dehydrogenase iron-sulfur subunit: RZS28_17710; formate dehydrogenase subunit delta: RZS28_17725; formate dehydrogenase subunit gamma: RZS28_17705; formate dehydrogenase beta subunit: RZS28_17865.
* Formylmethanofuran => Formate. Formylmethanofuran + H2O <=> Formate + Methanofuran (R08060, EC 1.2.7.12). Catalysed by formylmethanofuran dehydrogenase subunit B: RZS28_14050.
* S-(Hydroxymethyl)glutathione => S-Formylglutathione. S-(Hydroxymethyl)glutathione + NAD+ <=> S-Formylglutathione + NADH + H+ (R06983, EC 1.1.1.284). Catalysed by S-(hydroxymethyl)glutathione dehydrogenase / alcohol dehydrogenase: RZS28_14720.
* S-Formylglutathione => Formate. S-Formylglutathione + H2O <=> Formate + Glutathione (R00527, EC 3.1.2.12). Catalysed by S-formylglutathione hydrolase: fghA (RZS28_14715).

Other genes on the map
* moxJ (RZS28_08895): (GenBank) methanol oxidation system protein MoxJ [K16254]
* moxG (RZS28_08890): (GenBank) cytochrome c(L), periplasmic [K16255]
* RZS28_08870: nonribosomal peptide synthetase MxaA [K16256]
* RZS28_08865: vWA domain-containing protein [K16257]
* RZS28_08860: hypothetical protein [K16258]
* RZS28_08855: vWA domain-containing protein [K16259]
* RZS28_08915: SRPBCC family protein [K16260]
* RZS28_14045: formylmethanofuran dehydrogenase subunit
* RZS28_14035: formylmethanofuran dehydrogenase subunit

Modules complete in this genome
* Serine biosynthesis, glycerate-3P => serine (M00020)
* Formaldehyde assimilation, serine pathway (M00346)
* Methane oxidation, methanotroph, methane => formaldehyde (M00174)
